Vitamin B6 metabolism - Mycobacteroides abscessus subsp. massiliense CCUG 48898 = JCM 15300
KEGG pathway mabl00750
Organism: Mycobacteroides abscessus subsp. massiliense CCUG 48898 = JCM 15300 (Prokaryotes > Bacteria > Actinomycetota > Mycobacteroides)
Genes are placed on KEGG's reference pathway by orthology. The organism may not use every step.
Class: Metabolism > Metabolism of cofactors and vitamins

[Reactions]
  2-Oxo-3-hydroxy-4-phosphobutanoate <=> O-Phospho-4-hydroxy-L-threonine. O-Phospho-4-hydroxy-L-threonine + 2-Oxoglutarate <=> 2-Oxo-3-hydroxy-4-phosphobutanoate + L-Glutamate (R05085, EC 2.6.1.52). Catalysed by phosphoserine aminotransferase: MMASJCM_0845.
  Pyridoxine phosphate => Pyridoxal phosphate. Pyridoxine phosphate + Oxygen <=> Hydrogen peroxide + Pyridoxal phosphate (R00278, EC 1.4.3.5). Catalysed by pyridoxamine 5'-phosphate oxidase: MMASJCM_0850, MMASJCM_3839.
  D-Ribose 5-phosphate + D-Glyceraldehyde 3-phosphate + L-Glutamine => Pyridoxal phosphate. D-Ribose 5-phosphate + D-Glyceraldehyde 3-phosphate + L-Glutamine <=> Pyridoxal phosphate + L-Glutamate + 3 H2O + Orthophosphate (R10089, EC 4.3.3.6). Catalysed by pyridoxal 5'-phosphate synthase pdxS subunit: MMASJCM_2850; pyridoxal 5'-phosphate synthase pdxT subunit: MMASJCM_2848.
  O-Phospho-4-hydroxy-L-threonine => 4-Hydroxy-L-threonine. O-Phospho-4-hydroxy-L-threonine + H2O <=> 4-Hydroxy-L-threonine + Orthophosphate (R05086, EC 4.2.3.1). Catalysed by threonine synthase: MMASJCM_1455.
  Pyridoxine <=> Pyridoxal. Pyridoxine + Oxygen <=> Pyridoxal + Hydrogen peroxide (R01711, EC 1.4.3.5). Catalysed by pyridoxamine 5'-phosphate oxidase: MMASJCM_0850, MMASJCM_3839.
  Pyridoxamine phosphate => Pyridoxal phosphate. Pyridoxamine phosphate + H2O + Oxygen <=> Pyridoxal phosphate + Ammonia + Hydrogen peroxide (R00277, EC 1.4.3.5). Catalysed by pyridoxamine 5'-phosphate oxidase: MMASJCM_0850, MMASJCM_3839.
  Pyridoxamine <=> Pyridoxal. Pyridoxamine + H2O + Oxygen <=> Pyridoxal + Ammonia + Hydrogen peroxide (R01710, EC 1.4.3.5). Catalysed by pyridoxamine 5'-phosphate oxidase: MMASJCM_0850, MMASJCM_3839.

[Modules complete in this genome]
  Pyridoxal phosphate biosynthesis, R5P + glyceraldehyde-3P + glutamine => pyridoxal-P (M00916)
